Heme O biosynthesis in Mycobacterium intracellulare ATCC 13950

Class: Porphyrin-containing compound metabolism. Proteins placed by automatic annotation (unreviewed entries).

Sub-pathway: heme O from protoheme
Step 1 of 1: heme o synthase (EC 2.5.1.141). Genes: ctaB (OCU_31690, H8ISF0)
  heme b + (2E,6E)-farnesyl diphosphate + H2O = Fe(II)-heme o + diphosphate [RHEA:28070]
